Organism: Cellulomonas gelida. Proteins placed by automatic annotation (unreviewed entries).

Member: purine-nucleoside phosphorylase (EC 2.4.2.1). Genes: CGE01nite_06220 (A0A4Y3KFY1)
  a purine 2'-deoxy-D-ribonucleoside + phosphate = a purine nucleobase + 2-deoxy-alpha-D-ribose 1-phosphate [RHEA:36431]

Pathway: purine nucleoside salvage (purine metabolism) in Cellulomonas gelida.
